# Protein biosynthesis > ribosome biogenesis > large ribosomal subunit (LSU) > LSU proteome > component RPL23a

Organism: Cenchrus purpureus
Source: MapMan bin assignment (PLAZA 5.0)

Genes assigned to this bin (6):
GWHGAORA062223 GWHGAORA022375 GWHGAORA059790 GWHGAORA059795 GWHGAORA023155 GWHGAORA024417

Identifier: 17.1.2.1.24
Parent bin: Protein biosynthesis > ribosome biogenesis > large ribosomal subunit (LSU) > LSU proteome
